Amino acid metabolism > biosynthesis > serine family > cysteine > serine O-acetyltransferase (SAT)
Spirodela polyrhiza, MapMan bin assignment (PLAZA 5.0)

Identifier: 4.1.4.2.1
Parent bin: Amino acid metabolism > biosynthesis > serine family > cysteine

Genes assigned to this bin (3):
- Spipo21G0030600
- Spipo2G0078300
- Spipo8G0038500
